(R)-pantothenate biosynthesis in Pelistega indica

Class: Cofactor biosynthesis. Proteins placed by automatic annotation (unreviewed entries).

Sub-pathway: (R)-pantoate from 3-methyl-2-oxobutanoate
Step 1 of 2: 3-methyl-2-oxobutanoate hydroxymethyltransferase (EC 2.1.2.11). Genes: panB (V757_08315, V8G1S4)
  (6R)-5,10-methylene-5,6,7,8-tetrahydrofolate + 3-methyl-2-oxobutanoate + H2O = 2-dehydropantoate + (6S)-5,6,7,8-tetrahydrofolate [RHEA:11824]
